Organism: Cucumis sativus
Source: MapMan bin assignment (MapMan store resource 536)

Genes assigned to this bin (2):
- csav3_5g031580
- csav3_5g037230

MapMan bin: Redox homeostasis > reactive carbonyl scavenging > oxylipin carbonyl degradation > plastidial alkenal/alkenone oxidoreductase (AOR)
Identifier: 10.7.1.2
Parent bin: Redox homeostasis > reactive carbonyl scavenging > oxylipin carbonyl degradation
